Aromatic amino acid biosynthesis in Thermacetogenium phaeum DSM 12270

Genome GCF_000305935.1 (Clostridia); 17 of 23 orthologous groups present.

- AroGA, 3-deoxy-D-arabino-heptulosonate 7-phosphate (DAHP) synthase (COG2876; EC 2.5.1.54): TPH_RS04760 (WP_015050061.1, 348 aa), TPH_RS07850 (WP_015050658.1, 345 aa), TPH_RS13175 (WP_148275923.1, 289 aa), TPH_RS13250 (WP_015051696.1, 337 aa)
  D-erythrose 4-phosphate + phosphoenolpyruvate + H2O = 7-phospho-2-dehydro-3-deoxy-D-arabino-heptonate + phosphate
- AroB, 3-dehydroquinate synthetase (COG0337; EC 4.2.3.4): TPH_RS08320 (WP_015050752.1, 360 aa)
  7-phospho-2-dehydro-3-deoxy-D-arabino-heptonate = 3-dehydroquinate + phosphate
- AroQ, 3-dehydroquinate dehydratase (COG0757; EC 4.2.1.10): TPH_RS08235 (WP_015050735.1, 150 aa)
  3-dehydroquinate = 3-dehydroshikimate + H2O
- AroE, Shikimate 5-dehydrogenase (COG0169; EC 1.1.1.25): TPH_RS08335 (WP_015050755.1, 301 aa), TPH_RS12265 (WP_015051509.1, 281 aa)
  shikimate + NADP(+) = 3-dehydroshikimate + NADPH + H(+)
- AroK, Shikimate kinase (COG0703; EC 2.7.1.71): TPH_RS08325 (WP_015050753.1, 186 aa)
  shikimate + ATP = 3-phosphoshikimate + ADP + H(+)
- AroA, 5-enolpyruvylshikimate-3-phosphate synthase (COG0128; EC 2.5.1.19): TPH_RS07845 (WP_015050657.1, 434 aa)
  3-phosphoshikimate + phosphoenolpyruvate = 5-O-(1-carboxyvinyl)-3-phosphoshikimate + phosphate
- AroC, Chorismate synthase (COG0082; EC 4.2.3.5): TPH_RS08330 (WP_148275988.1, 391 aa)
  5-O-(1-carboxyvinyl)-3-phosphoshikimate = chorismate + phosphate
- AroH, Chorismate mutase AroH (COG4401; EC 5.4.99.5): TPH_RS07860 (WP_037999324.1, 122 aa)
  chorismate = prephenate
- PheA2, Prephenate dehydratase (COG0077; EC 4.2.1.51): TPH_RS13255 (WP_015051697.1, 277 aa)
  prephenate + H(+) = 3-phenylpyruvate + CO2 + H2O
- TyrA, Prephenate dehydrogenase (COG0287; EC 1.3.1.12): TPH_RS04765 (WP_015050062.1, 361 aa)
  prephenate + NAD(+) = 3-(4-hydroxyphenyl)pyruvate + CO2 + NADH
- TrpE, Anthranilate/para-aminobenzoate synthases component I (COG0147): TPH_RS10200 (WP_015051124.1, 472 aa), TPH_RS13170 (WP_015051682.1, 498 aa)
- PabA, Anthranilate/para-aminobenzoate synthase component II (glutamine amidotransferase) (COG0512): TPH_RS10205 (WP_015051125.1, 219 aa), TPH_RS13165 (WP_015051681.1, 544 aa)
- TrpD, Anthranilate phosphoribosyltransferase glycosyltransferase domain (COG0547; EC 2.4.2.18): TPH_RS13165 (WP_015051681.1, 544 aa)
  N-(5-phospho-beta-D-ribosyl)anthranilate + diphosphate = 5-phospho-alpha-D-ribose 1-diphosphate + anthranilate
- TrpF, Phosphoribosylanthranilate isomerase (COG0135; EC 5.3.1.24): TPH_RS13155 (WP_015051679.1, 208 aa)
  N-(5-phospho-beta-D-ribosyl)anthranilate = 1-(2-carboxyphenylamino)-1-deoxy-D-ribulose 5-phosphate
- TrpC, Indole-3-glycerol phosphate synthase (COG0134; EC 4.1.1.48): TPH_RS13160 (WP_015051680.1, 272 aa)
  1-(2-carboxyphenylamino)-1-deoxy-D-ribulose 5-phosphate + H(+) = (1S,2R)-1-C-(indol-3-yl)glycerol 3-phosphate + CO2 + H2O
- TrpA, Tryptophan synthase alpha chain (COG0159; EC 4.2.1.20): TPH_RS13145 (WP_015051677.1, 271 aa)
  (1S,2R)-1-C-(indol-3-yl)glycerol 3-phosphate + L-serine = D-glyceraldehyde 3-phosphate + L-tryptophan + H2O
- TrpB, Tryptophan synthase beta chain (COG0133; EC 4.2.1.20): TPH_RS13150 (WP_015051678.1, 414 aa)
  (1S,2R)-1-C-(indol-3-yl)glycerol 3-phosphate + L-serine = D-glyceraldehyde 3-phosphate + L-tryptophan + H2O
Not found in this genome: AroG1 (COG0722), AroG2 (COG3200), AroD (COG0710), AroK2 (COG1685), PheA (COG1605), TrpB2 (COG1350)
